Pathway: Homologous recombination - Pelodiscus sinensis (Chinese soft-shelled turtle)
KEGG pathway pss03440
Organism: Pelodiscus sinensis (Chinese soft-shelled turtle) (Eukaryotes > Animals > Reptiles > Testudines)
Genes are placed on KEGG's reference pathway by orthology. The organism may not use every step.
Class: Genetic Information Processing > Replication and repair

Homologous recombination (HR) is essential for the accurate repair of DNA double-strand breaks (DSBs), potentially lethal lesions. HR takes place in the late S-G2 phase of the cell cycle and involves the generation of a single-stranded region of DNA, followed by strand invasion, formation of a Holliday junction, DNA synthesis using the intact strand as a template, branch migration and resolution. It is investigated that RecA/Rad51 family proteins play a central role. The breast cancer susceptibility protein Brca2 and the RecQ helicase BLM (Bloom syndrome mutated) are tumor suppressors that maintain genome integrity, at least in part, through HR.

Interactions and regulation (reference wiring, genes placed by orthology):
- ATM phosphorylates BRCA1.
- BRCA1 binds BRIP1, BARD1, RBBP8, PALB2 and ABRAXAS1.
- BRCA1 is linked to BRCA2 and SEM1 (relation type not given).
- RBBP8 binds MRE11.
- BRIP1 binds TOPBP1.
- BRCA2 binds SEM1.
- PALB2 binds BRCA2.
- RAD50 binds MRE11 and RBBP8.
- RAD50 is linked to NBN (relation type not given).
- BABAM1 binds BABAM2, BRCC3 and ABRAXAS1.
- SYCP3 inhibits BRCA2.

Genes:
- PNPT1 (102454975): polyribonucleotide nucleotidyltransferase 1, mitochondrial [K00962; EC 2.7.7.8]
- CDK1 (102448219): cyclin-dependent kinase 1 [K02087; EC 2.7.11.22, 2.7.11.23]
- CDK2 (102459974): cyclin-dependent kinase 2 isoform X1 [K02206; EC 2.7.11.22]
- MCM5 (102462485): DNA replication licensing factor MCM5 isoform X1 [K02209; EC 5.6.2.3]
- MCM7 (102459245): DNA replication licensing factor MCM7 [K02210; EC 5.6.2.3]
- 102462305: DNA replication licensing factor mcm4 [K02212; EC 5.6.2.3]
- 102462549: DNA replication licensing factor mcm4 [K02212; EC 5.6.2.3]
- CHEK1 (102451245): serine/threonine-protein kinase Chk1 [K02216; EC 2.7.11.1]
- 142824428: serine\/threonine-protein kinase Chk1 isoform X1 [K02216; EC 2.7.11.1]
- POLD2 (102457213): DNA polymerase delta subunit 2 [K02328]
- MCM2 (102460675): DNA replication licensing factor MCM2 [K02540; EC 5.6.2.3]
- MCM3 (102457004): DNA replication licensing factor MCM3 [K02541; EC 5.6.2.3]
- MCM6 (102451094): LOW QUALITY PROTEIN: DNA replication licensing factor MCM6 [K02542; EC 5.6.2.3]
- RAD1 (102449276): cell cycle checkpoint protein RAD1 [K02830; EC 3.1.11.2]
- SSBP1 (102447209): single-stranded DNA-binding protein, mitochondrial [K03111]
- TOP3B (102443769): DNA topoisomerase 3-beta-1 isoform X1 [K03165; EC 5.6.2.1]
- TOP3A (102452910): DNA topoisomerase 3-alpha isoform X1 [K03165; EC 5.6.2.1]
- POLD3 (102457382): DNA polymerase delta subunit 3 isoform X1 [K03504]
- POLD4 (102443947): DNA polymerase delta subunit 4 [K03505]
- TP53 (102448135): cellular tumor antigen p53 isoform X1 [K04451]
- RAD51 (102443991): DNA repair protein RAD51 homolog 1 [K04482]
- ATM (102462597): serine-protein kinase ATM [K04728; EC 2.7.11.1]
- ATR (102459396): serine/threonine-protein kinase ATR [K06640; EC 2.7.11.1]
- CHEK2 (102461937): serine/threonine-protein kinase Chk2 isoform X1 [K06641; EC 2.7.11.1]
- RAD17 (102447087): cell cycle checkpoint protein RAD17 isoform X1 [K06662]
- RPA1 (102446065): replication protein A 70 kDa DNA-binding subunit [K07466]
- MLH1 (102443581): DNA mismatch repair protein Mlh1 isoform X1 [K08734]
- MSH6 (102456308): DNA mismatch repair protein Msh6 [K08737]
- BRCA2 (102455975): breast cancer type 2 susceptibility protein isoform X1 [K08775]
- MUS81 (102452411): structure-specific endonuclease subunit MUS81 [K08991; EC 3.1.22.-]
- SLX4 (102447442): structure-specific endonuclease subunit SLX4 [K10484]
- UBE2N (102460635): ubiquitin-conjugating enzyme E2 N [K10580; EC 2.3.2.23]
- HERC2 (102456019): E3 ubiquitin-protein ligase HERC2 [K10595; EC 2.3.2.26]
- BRCA1 (102444617): breast cancer type 1 susceptibility protein isoform X2 [K10605; EC 2.3.2.27]
- RAD18 (102444322): E3 ubiquitin-protein ligase RAD18 isoform X3 [K10627; EC 2.3.2.27]
- BARD1 (102462924): BRCA1-associated RING domain protein 1 [K10683]
- UBE2V1 (102446379): ubiquitin-conjugating enzyme E2 variant 1 isoform X1 [K10704]
- UBE2V2 (102455594): ubiquitin-conjugating enzyme E2 variant 2 isoform X1 [K10704]
- TOPBP1 (102455093): DNA topoisomerase 2-binding protein 1 isoform X1 [K10728]
- RECQL4 (102448590): ATP-dependent DNA helicase Q4 [K10730; EC 5.6.2.4]
- RPA2 (102461264): replication protein A 32 kDa subunit [K10739]
- RPA3 (102447974): replication protein A 14 kDa subunit [K10740]
- DNA2 (102447676): DNA replication ATP-dependent helicase/nuclease DNA2 [K10742; EC 5.6.2.3, 3.1.-.-]
- EXO1 (102462984): exonuclease 1 isoform X1 [K10746; EC 3.1.-.-]
- LIG1 (102443770): DNA ligase 1 [K10747; EC 6.5.1.1, 6.5.1.6, 6.5.1.7]
- MRE11 (102451303): double-strand break repair protein MRE11 isoform X1 [K10865]
- RAD50 (102447517): DNA repair protein RAD50 [K10866; EC 3.6.-.-]
- NBN (102451272): nibrin isoform X2 [K10867]
- RAD51C (102463300): DNA repair protein RAD51 homolog 3 isoform X1 [K10870]
- RAD51D (102452059): DNA repair protein RAD51 homolog 4 isoform X1 [K10871]
- RAD52 (102459832): DNA repair protein RAD52 homolog isoform X1 [K10873]
- RAD54L (102456079): DNA repair and recombination protein RAD54-like [K10875; EC 5.6.2.-]
- RAD54B (102451375): DNA repair and recombination protein RAD54B isoform X1 [K10877; EC 5.6.2.-]
- XRCC2 (102459256): DNA repair protein XRCC2 [K10879]
- XRCC3 (102457184): DNA repair protein XRCC3 isoform X1 [K10880]
- SEM1 (102459046): 26S proteasome complex subunit SEM1 [K10881]
- EME1 (102446365): structure-specific endonuclease subunit EME1 isoform X1 [K10882; EC 3.1.22.-]
- FANCM (102448405): Fanconi anemia group M protein isoform X1 [K10896]
- PALB2 (102447327): partner and localizer of BRCA2 isoform X1 [K10897]
- WRN (102450023): Werner syndrome ATP-dependent helicase isoform X1 [K10900; EC 5.6.2.4]
- BLM (102457732): Bloom syndrome protein isoform X1 [K10901; EC 5.6.2.4]
- RECQL5 (102462563): LOW QUALITY PROTEIN: ATP-dependent DNA helicase Q5 [K10902; EC 5.6.2.4]
- HUS1 (102445937): checkpoint protein HUS1 isoform X1 [K10903]
- ATRIP (102450176): ATR-interacting protein isoform X1 [K10905]
- RMI1 (102461687): recQ-mediated genome instability protein 1 [K10990]
- RAD9A (102463200): cell cycle checkpoint control protein RAD9A [K10994; EC 3.1.11.2]
- RTEL1 (102460056): regulator of telomere elongation helicase 1 isoform X1 [K11136; EC 5.6.2.3]
- 102445328: histone H2A.J-like [K11251]
- 102447009: histone H2A.J [K11251]
- MACROH2A2 (102447576): core histone macro-H2A.2 [K11251]
- 102448896: histone H2A.J [K11251]
- 102451028: histone H2A type 2-C [K11251]
- 102451285: histone H2A type 2-B-like [K11251]
- 102452232: histone H2A.J [K11251]
- 102452839: histone H2A.J-like [K11251]
- 102453311: histone H2A, sperm-like [K11251]
- 102453347: histone H2A.J-like [K11251]
- 102454558: histone H2A type 2-C-like [K11251]
- 102455079: histone H2A type 2-C-like [K11251]
- 102455336: histone H2A type 2-C-like [K11251]
- 102456592: histone H2A, sperm-like [K11251]
- 102459197: histone H2A-beta, sperm-like [K11251]
- 102460152: histone H2A-beta, sperm-like [K11251]
- MACROH2A1 (102461288): core histone macro-H2A.1 isoform X1 [K11251]
- 102461453: histone H2A.J [K11251]
- H2AZ1 (102462627): histone H2A.Z isoform X2 [K11251]
- 102463597: histone H2A.V isoform X1 [K11251]
- PDS5A (102455248): sister chromatid cohesion protein PDS5 homolog A isoform X3 [K11267]
- PDS5B (102462224): sister chromatid cohesion protein PDS5 homolog B isoform X1 [K11267]
- 102443376: histone H1-like [K11275]
- 102443630: histone H1.1-like [K11275]
- 102443873: histone H1-like [K11275]
- 102445576: histone H1 [K11275]
- 102449374: histone H1-like [K11275]
- H1-10 (102451043): histone H1x [K11275]
- 102451269: histone H1-like [K11275]
- 102452489: histone H1-like [K11275]
- H1-0 (102462101): histone H1.0 [K11275]
- BRCC3 (102454665): lys-63-specific deubiquitinase BRCC36 [K11864; EC 3.4.19.-]
- BABAM2 (102443885): BRISC and BRCA1-A complex member 2 [K12173]
- PIF1 (102448116): ATP-dependent DNA helicase PIF1 isoform X1 [K15255; EC 5.6.2.3]
- GEN1 (102462082): flap endonuclease GEN homolog 1 [K15338; EC 3.1.-.-]
- BRIP1 (102454780): Fanconi anemia group J protein [K15362; EC 5.6.2.3]
- PIAS4 (102454677): E3 SUMO-protein ligase PIAS4 isoform X1 [K16065; EC 2.3.2.27]
- SYCP3 (102458969): synaptonemal complex protein 3 isoform X3 [K19528]
- RBBP8 (102447654): DNA endonuclease RBBP8 isoform X1 [K20773; EC 3.1.-.-]
- ABRAXAS1 (102444250): BRCA1-A complex subunit Abraxas 1 isoform X1 [K20774]
- BABAM1 (102444700): BRISC and BRCA1-A complex member 1 [K20776]
- RNF168 (102450880): E3 ubiquitin-protein ligase RNF168 [K20779; EC 2.3.2.31]
- TP53BP1 (102458112): tumor suppressor p53-binding protein 1 [K20915]
- NSMCE2 (102443821): E3 SUMO-protein ligase NSE2 [K22756; EC 2.3.2.-]
- FIGNL1 (102448774): fidgetin-like protein 1 [K22766; EC 5.6.2.-]
- SMC5 (102457088): structural maintenance of chromosomes protein 5 [K22803]
- SMC6 (102462483): structural maintenance of chromosomes protein 6 isoform X1 [K22804]
- SPIDR (102447478): DNA repair-scaffolding protein isoform X1 [K22806]
- NSMCE1 (102458835): non-structural maintenance of chromosomes element 1 homolog isoform X2 [K22817; EC 2.3.2.27]
- 102459787: non-structural maintenance of chromosomes element 3 homolog isoform X1 [K22823]
- NSMCE4A (102450819): non-structural maintenance of chromosomes element 4 homolog A isoform X1 [K22825]
- ZSWIM7 (102449505): zinc finger SWIM domain-containing protein 7 isoform X1 [K25770]
- SLF1 (102458751): SMC5-SMC6 complex localization factor protein 1 [K26126]
- SLF2 (102455792): SMC5-SMC6 complex localization factor protein 2 isoform X1 [K26127]
